Organism: Massilia eurypsychrophila. Proteins placed by automatic annotation (unreviewed entries).

Member: lipid IVA 3-deoxy-D-manno-octulosonic acid transferase (EC 2.4.99.12). Genes: CR105_03380 (A0A2G8TJC7)
  lipid IVA (E. coli) + CMP-3-deoxy-beta-D-manno-octulosonate = alpha-Kdo-(2->6)-lipid IVA (E. coli) + CMP + H(+) [RHEA:28066]

Pathway: LPS core biosynthesis (bacterial outer membrane biogenesis) in Massilia eurypsychrophila.
